phosphatidylserine and phosphatidylethanolamine biosynthesis I

Organism: Daucus carota subsp. Sativus
Source: CarrotCyc enzyme list, placed on PMN pathways by enzyme name (computationally predicted pathway/genome database)

Identifier: PWY-5669
Pathway class: Phosphatidylethanolamine Biosynthesis; Phosphatidylserine Biosynthesis
Linked pathways: glycerone phosphate -> glycolysis I (from glucose 6-phosphate); a CDP-diacylglycerol -> CDP-diacylglycerol biosynthesis I
Evidence in the reference record: experimental

Summary (from the reference record of this pathway):
Phospholipids are the major structural components of biological membranes in plants, animals, and yeasts. In plants, phospholipids predominate extra-chloroplast membranes including the plasma membrane, mitochondria membrane, endoplasmic reticulum, and microsomal membrane, with phosphatidylcholine and phosphatidylethanolamine being the major constituents. Phospholipids are mostly synthesized in the endoplasmic reticulum membrane. Once synthesized, they are transported to other phospholipid containing membranes. There are at least three different pathways contribute to phosphatidylethanolamine biosynthesis, the decarboxylation pathway (depicted here), the phosphoethanolamine transfer pathway (phosphatidylethanolamine biosynthesis II), and the base (head group) exchange reaction (an L-1-phosphatidylethanolamine + L-serine → a 3-O-sn-phosphatidyl-L-serine + ethanolamine). The phosphoethanolamine transfer pathway (phosphatidylethanolamine biosynthesis II) is believed to be the major pathway in phosphatidylserine biosynthesis.

Reactions in order:
1. a CDP-diacylglycerol + L-serine => CMP + a phosphatidylserine + H+ (EC 2.7.8.8; PHOSPHASERSYN-RXN)
   enzyme: phosphatidylserine synthase, encoded by DCAR_030184
2. a phosphatidylserine + H+ => a phosphatidylethanolamine + CO2 (EC 4.1.1.65; PHOSPHASERDECARB-RXN)
   enzyme: phosphatidylserine decarboxylase, encoded by DCAR_004965, DCAR_001444

Genes (3): DCAR_030184, DCAR_004965, DCAR_001444
